External stimuli response > light
Anthoceros agrestis, MapMan bin assignment (PLAZA 5.0)

Identifier: 26.1
Parent bin: External stimuli response
Child terms with annotated genes: External stimuli response > light > red/far red light (7); External stimuli response > light > UV-A/blue light (9); External stimuli response > light > UV-B light (2)

External stimuli response > light > red/far red light (7):
AagrBONN_evm.TU.Sc2ySwM_117.1647, AagrBONN_evm.TU.Sc2ySwM_228.5415, AagrBONN_evm.TU.Sc2ySwM_369.129, AagrBONN_evm.TU.Sc2ySwM_369.512, AagrBONN_evm.TU.Sc2ySwM_340.439__440, AagrBONN_evm.TU.Sc2ySwM_362.2689, AagrBONN_evm.TU.Sc2ySwM_369.162

External stimuli response > light > UV-A/blue light (9):
- AagrBONN_evm.TU.Sc2ySwM_117.1411
- AagrBONN_evm.TU.Sc2ySwM_117.1660
- AagrBONN_evm.TU.Sc2ySwM_117.3959
- AagrBONN_evm.TU.Sc2ySwM_117.741
- AagrBONN_evm.TU.Sc2ySwM_344.3187
- AagrBONN_evm.TU.Sc2ySwM_362.2575
- AagrBONN_evm.TU.Sc2ySwM_362.2689
- AagrBONN_evm.TU.Sc2ySwM_368.3176
- AagrBONN_evm.TU.Sc2ySwM_368.476

External stimuli response > light > UV-B light (2):
AagrBONN_evm.TU.Sc2ySwM_228.387, AagrBONN_evm.TU.Sc2ySwM_228.657
